Pathway: Glycerolipid metabolism - Anopheles albimanus
KEGG pathway aali00561
Organism: Anopheles albimanus (Eukaryotes > Animals > Insects > Diptera)
Projected from a reference pathway through KEGG orthologs, so not all of it need apply to this organism.
Class: Metabolism > Lipid metabolism

## Triacylglycerol biosynthesis (module M00089, complete in this genome)
(1) sn-Glycerol 3-phosphate => 1-Acyl-sn-glycerol 3-phosphate. sn-Glycerol 3-phosphate + Acyl-CoA <=> 1-Acyl-sn-glycerol 3-phosphate + CoA (R00851, EC 2.3.1.15). Catalysed by glycerol-3-phosphate O-acyltransferase 1/2: mino (118460245); glycerol-3-phosphate O-acyltransferase 3/4: Gpat4 (118461257).
(2) 1-Acyl-sn-glycerol 3-phosphate => Phosphatidate. Phosphatidate + CoA <=> 1-Acyl-sn-glycerol 3-phosphate + Acyl-CoA (R02241, EC 2.3.1.51). Catalysed by lysophosphatidate acyltransferase: 118468952, Agpat1 (118461045); lysophosphatidic acid acyltransferase / lysophosphatidylinositol acyltransferase: 118464489.
(3) Phosphatidate => 1,2-Diacyl-sn-glycerol. Phosphatidate + H2O <=> 1,2-Diacyl-sn-glycerol + Orthophosphate (R02239, EC 3.1.3.4). Catalysed by phospholipid phosphatase: 118462594, 118461848; phosphatidate phosphatase LPIN: Lpin (118465298); diacylglycerol diphosphate phosphatase / phosphatidate phosphatase: 118468498.
(4) 1,2-Diacyl-sn-glycerol => Triacylglycerol. Triacylglycerol + CoA <=> 1,2-Diacyl-sn-glycerol + Acyl-CoA (R02251, EC 2.3.1.20). Catalysed by diacylglycerol O-acyltransferase 1: mdy (118468391).

## Acylglycerol degradation (module M00098, complete in this genome)
(1) Triacylglycerol => 1,2-Diacyl-sn-glycerol. Triacylglycerol + H2O <=> 1,2-Diacyl-sn-glycerol + Fatty acid (R02250, EC 3.1.1.3). Catalysed by pancreatic triacylglycerol lipase: 118462956; gastric triacylglycerol lipase: 118464510, 118459572.
(2) 1,2-Diacyl-sn-glycerol => 1-Acylglycerol. 1,2-Diacyl-sn-glycerol + H2O <=> 1-Acylglycerol + Fatty acid (R02687, EC 3.1.1.3). Catalysed by pancreatic triacylglycerol lipase: 118462956; gastric triacylglycerol lipase: 118464510, 118459572.
(3) 1-Acylglycerol => Glycerol. 1-Acylglycerol + H2O <=> Glycerol + Fatty acid (R01351, EC 3.1.1.23). Catalysed by abhydrolase domain-containing protein 16A: 118467071.

## Further reactions
  Glycerol => sn-Glycerol 3-phosphate. ATP + Glycerol <=> ADP + sn-Glycerol 3-phosphate (R00847, EC 2.7.1.30). Catalysed by glycerol kinase: Gk1 (118463543), mri (118463544), 118456582, Gk2 (118460797).
  1-Acylglycerol => 1-Acyl-sn-glycerol 3-phosphate. ATP + 1-Acylglycerol <=> ADP + 1-Acyl-sn-glycerol 3-phosphate (R02757, EC 2.7.1.94). Catalysed by acylglycerol kinase: Mulk (118464475).
  1-Acylglycerol => 1,2-Diacyl-sn-glycerol. Acyl-CoA + 1-Acylglycerol <=> CoA + 1,2-Diacyl-sn-glycerol (R03755, EC 2.3.1.22). Catalysed by 2-acylglycerol O-acyltransferase 2: 118467087.
  1,2-Diacyl-sn-glycerol => Phosphatidate. ATP + 1,2-Diacyl-sn-glycerol <=> ADP + Phosphatidate (R02240, EC 2.7.1.107). Catalysed by diacylglycerol kinase (ATP): Dgkepsilon (118463061), 118463694, 118459555, 118461911.
  1-Acylglycerol => 1,2-Diacyl-sn-glycerol. 2,3-Dehydroacyl-CoA + 1-Acylglycerol <=> CoA + 1,2-Diacyl-sn-glycerol (R03756, EC 2.3.1.22). Catalysed by 2-acylglycerol O-acyltransferase 2: 118467087.
  Glycerol <=> D-Glyceraldehyde. Glycerol + NAD+ <=> D-Glyceraldehyde + NADH + H+ (R01036, EC 1.1.1.21). Catalysed by aldehyde reductase: 118465440, 118465577, 118465579, 118465580, 118465581, 118465582, 118466975.
  D-Glyceraldehyde <=> D-Glycerate. D-Glyceraldehyde + NAD+ + H2O <=> D-Glycerate + NADH + H+ (R01752, EC 1.2.1.3). Catalysed by aldehyde dehydrogenase (NAD+): Aldh (118456428), 118457811, 118458539; aldehyde dehydrogenase family 7 member A1: Aldh7A1 (118456158).
  D-Glycerate => 2-Phospho-D-glycerate. D-Glycerate + ATP <=> 2-Phospho-D-glycerate + ADP (R08572, EC 2.7.1.165). Catalysed by glycerate 2-kinase: 118458768.
  Glycerol <=> D-Glyceraldehyde. Glycerol + NADP+ <=> D-Glyceraldehyde + NADPH + H+ (R01041, EC 1.1.1.2, 1.1.1.21). Catalysed by alcohol dehydrogenase (NADP+): 118457823; aldehyde reductase: 118465440, 118465577, 118465579, 118465580, 118465581, 118465582, 118466975.

## Modules complete in this genome
  Acylglycerol degradation (M00098)
  Triacylglycerol biosynthesis (M00089)
